Organism: Solanum lycopersicum
Source: MapMan bin assignment (MapMan store resource 539)

Genes assigned to this bin (1):
- LOC101246235 (phosphatidylinositol N-acetylglucosaminyltransferase subunit P)

MapMan bin: Protein modification > lipidation > glycophosphatidylinositol (GPI) anchor addition > GPI pre-assembly > GPI N-acetylglucosamine transferase complex > component PIG-P
Identifier: 18.3.4.1.1.4
Parent bin: Protein modification > lipidation > glycophosphatidylinositol (GPI) anchor addition > GPI pre-assembly > GPI N-acetylglucosamine transferase complex
